MapMan bin: Secondary metabolism > terpenoids > methylerythritol phosphate (MEP) pathway > 4-diphosphocytidyl-2-C-methyl-D-erythritol synthase
Species: Solanum lycopersicum
Database: MapMan bin assignment (PLAZA 5.0)
Identifier: 9.1.2.4
Parent bin: Secondary metabolism > terpenoids > methylerythritol phosphate (MEP) pathway

Genes assigned to this bin (1):
- LOC101251334 (2-C-methyl-D-erythritol 4-phosphate cytidylyltransferase, chloroplastic)
